A KEGG organism pathway
Organism: Rickettsia sp. MEAM1 (Bemisia tabaci) (Prokaryotes > Bacteria > Alphaproteobacteria > Rickettsia)
Derived from the reference map by orthology, which does not show that the pathway is active here.
Only part of this genome's gene assignments is listed here.

Reaction sequence 1 (genes listed for only part of it)
1. UDP-N-acetyl-alpha-D-glucosamine => UDP-3-O-(3-hydroxytetradecanoyl)-N-acetylglucosamine. (3R)-3-Hydroxytetradecanoyl-[acyl-carrier protein] + UDP-N-acetyl-alpha-D-glucosamine <=> Acyl-carrier protein + UDP-3-O-(3-hydroxytetradecanoyl)-N-acetylglucosamine (R04567, EC 2.3.1.129). Catalysed by UDP-N-acetylglucosamine acyltransferase: BA173_04765.
2. UDP-3-O-(3-hydroxytetradecanoyl)-N-acetylglucosamine => UDP-3-O-(3-hydroxytetradecanoyl)-D-glucosamine. UDP-3-O-(3-hydroxytetradecanoyl)-N-acetylglucosamine + H2O <=> UDP-3-O-(3-hydroxytetradecanoyl)-D-glucosamine + Acetate (R04587, EC 3.5.1.108). Catalysed by UDP-3-O-[3-hydroxymyristoyl] N-acetylglucosamine deacetylase: BA173_06445.
3. UDP-3-O-(3-hydroxytetradecanoyl)-D-glucosamine => UDP-2,3-bis(3-hydroxytetradecanoyl)glucosamine. UDP-3-O-(3-hydroxytetradecanoyl)-D-glucosamine + (3R)-3-Hydroxytetradecanoyl-[acyl-carrier protein] <=> UDP-2,3-bis(3-hydroxytetradecanoyl)glucosamine + Acyl-carrier protein (R04550, EC 2.3.1.191). Catalysed by UDP-3-O-[3-hydroxymyristoyl] glucosamine N-acyltransferase: BA173_04775.
4. UDP-2,3-bis(3-hydroxytetradecanoyl)glucosamine => Lipid X. UDP-2,3-bis(3-hydroxytetradecanoyl)glucosamine + H2O <=> UMP + Lipid X (R04549, EC 3.6.1.54). Catalysed by UDP-2,3-diacylglucosamine hydrolase: BA173_04340.
5. UDP-2,3-bis(3-hydroxytetradecanoyl)glucosamine + Lipid X => Lipid A disaccharide. Reaction R04606.
6. Lipid A disaccharide => 2,3,2'3'-Tetrakis(3-hydroxytetradecanoyl)-D-glucosaminyl-1,6-beta-D-glucosamine 1,4'-bisphosphate. ATP + Lipid A disaccharide <=> ADP + 2,3,2'3'-Tetrakis(3-hydroxytetradecanoyl)-D-glucosaminyl-1,6-beta-D-glucosamine 1,4'-bisphosphate (R04657, EC 2.7.1.130). Catalysed by tetraacyldisaccharide 4'-kinase: BA173_02765.
7. 2,3,2'3'-Tetrakis(3-hydroxytetradecanoyl)-D-glucosaminyl-1,6-beta-D-glucosamine 1,4'-bisphosphate => 3-Deoxy-D-manno-octulosonyl-lipid IV(A). 2,3,2'3'-Tetrakis(3-hydroxytetradecanoyl)-D-glucosaminyl-1,6-beta-D-glucosamine 1,4'-bisphosphate + CMP-3-deoxy-D-manno-octulosonate <=> 3-Deoxy-D-manno-octulosonyl-lipid IV(A) + CMP (R04658, EC 2.4.99.12). Catalysed by 3-deoxy-D-manno-octulosonic-acid transferase: BA173_02115.
8. 3-Deoxy-D-manno-octulosonyl-lipid IV(A) => KDO2-lipid IVA. 3-Deoxy-D-manno-octulosonyl-lipid IV(A) + CMP-3-deoxy-D-manno-octulosonate <=> KDO2-lipid IVA + CMP (R05074, EC 2.4.99.13). Catalysed by 3-deoxy-D-manno-octulosonic-acid transferase: BA173_02115.
9. KDO2-lipid IVA => Lauroyl-KDO2-lipid IV(A). Dodecanoyl-[acyl-carrier protein] + KDO2-lipid IVA <=> Lauroyl-KDO2-lipid IV(A) + Acyl-carrier protein (R05146, EC 2.3.1.241). Catalysed by Kdo2-lipid IVA lauroyltransferase/acyltransferase: BA173_02760.
10. Lauroyl-KDO2-lipid IV(A) => KDO2-lipid A. Reaction R05075.

Further reactions
Octadecanoyl-[acyl-carrier protein] + H. pylori KDO2-lipid IVA <=> Stearoyl-KDO2-lipid IVA + Acyl-carrier protein (R12193, EC 2.3.1.-). Catalysed by Kdo2-lipid IVA lauroyltransferase/acyltransferase: BA173_02760.
3-Deoxy-D-manno-octulosonyl-lipid IV(A) + CMP-3-deoxy-D-manno-octulosonate <=> Di[3-deoxy-D-manno-octulosonyl]-lipid IV(A) + CMP (R06285, EC 2.4.99.13). Catalysed by 3-deoxy-D-manno-octulosonic-acid transferase: BA173_02115.

Name of this pathway: Lipopolysaccharide biosynthesis - Rickettsia sp. MEAM1 (Bemisia tabaci)
KEGG pathway ric00540
Class: Metabolism > Glycan biosynthesis and metabolism
